AGORA2 Corynebacterium durum F0235: Beta-alanine metabolism
Organism: Corynebacterium durum F0235
4 reactions and 5 genes.

1. 3-Hydroxyisobutyryl-Coenzyme A Hydrolase, EC 3.1.2.4
   3-hydroxypropanoyl-CoA(4-) + H2O -> 3-hydroxypropionate + CoA + H+  (cytosol)
   Genes: g.29106.CDS.446
   MetaNetX MNXR160

2. Aminobutyraldehyde Dehydrogenase, EC 1.2.1.-, 1.2.1.19, 1.2.1.3
   4-Aminobutanal + H2O + NAD+ -> 4-Aminobutanoate + 2 H+ + NADH  (cytosol)
   Genes: (g.29106.CDS.1753 or g.29106.CDS.2219) or g.29106.CDS.828 or g.29106.CDS.548
   Rhea 19108; KEGG R02549; MetaNetX MNXR95191

3. 4-Aminobutyraldehyde:nad[c]+ oxidoreductase, EC 1.2.1.3
   4-Aminobutanal + H2O + NADP+ <-> 4-Aminobutanoate + 2 H+ + NADPH  (cytosol)
   Genes: g.29106.CDS.1753 or g.29106.CDS.2219
   MetaNetX MNXR14923

4. Beta-Aminopropion Aldehyde:NAD+ Oxidoreductase
   beta-Aminopropion aldehyde + H2O + NAD+ -> beta-alanine + 2 H+ + NADH  (cytosol)
   Genes: (g.29106.CDS.1753 or g.29106.CDS.2219) or g.29106.CDS.548
   MetaNetX MNXR95891

Genes: g.29106.CDS.446, g.29106.CDS.1753, g.29106.CDS.2219, g.29106.CDS.828, g.29106.CDS.548